A KEGG organism pathway
Organism: Fusarium venenatum (Eukaryotes > Fungi > Ascomycetes > Sordariomycetes)
Genes are placed on KEGG's reference pathway by orthology. The organism may not use every step.

## Interactions and regulation (reference wiring, genes placed by orthology)
* FVRRES_12133 [NCBP1] binds FVRRES_08730 [NCBP2] and FVRRES_03333 [UPF1].
* FVRRES_08427 [CLP1] binds FVRRES_07478 [PCF11].
* The complex of FVRRES_07227 [FIP1L1] + FVRRES_01029 [CPSF3] + FVRRES_10156 [CPSF2] + FVRRES_08312 [CPSF1] + FVRRES_01193 [CPSF4] binds the complex of FVRRES_11400 [PFS2] + FVRRES_08821 [WDR82] + FVRRES_03289 [MPE1] + FVRRES_01068 [PPP1C]/FVRRES_12028 [PPP1C] + FVRRES_01163 [SSU72].
* FVRRES_00720 [NXF] binds FVRRES_09491 [NXT1_2].
* FVRRES_00565 [SYMPK] binds the complex of FVRRES_00528 [CSTF2] + FVRRES_00501 [CSTF3].
* FVRRES_03712 [MSI] binds FVRRES_05021 [PABPC].
* FVRRES_11676 [ETF1] binds the complex of FVRRES_03333 [UPF1] + FVRRES_02308 [UPF2] + FVRRES_01780 [UPF3].
* The complex of FVRRES_03333 [UPF1] + FVRRES_02308 [UPF2] + FVRRES_01780 [UPF3] binds FVRRES_05225 [ERF3].
* FVRRES_05225 [ERF3] binds FVRRES_05021 [PABPC].
* FVRRES_13282 [HBS1] binds FVRRES_03148 [PELO].

## Genes
* FVRRES_12133: uncharacterized protein [K12882]
* FVRRES_08730: uncharacterized protein [K12883]
* FVRRES_01780: uncharacterized protein [K14328]
* FVRRES_08319: uncharacterized protein [K12876]
* FVRRES_03240: uncharacterized protein [K12877]
* FVRRES_09428: uncharacterized protein [K13025; EC 5.6.2.7]
* FVRRES_02952: uncharacterized protein [K14324]
* FVRRES_05147: uncharacterized protein [K14325]
* FVRRES_10197: uncharacterized protein [K12881]
* FVRRES_11597: uncharacterized protein [K12881]
* FVRRES_03507: uncharacterized protein [K18655; EC 5.6.2.7]
* FVRRES_11768: uncharacterized protein [K18723]
* FVRRES_00720: uncharacterized protein [K14284]
* FVRRES_09491: uncharacterized protein [K14285]
* FVRRES_05293: uncharacterized protein [K12812; EC 5.6.2.7]
* FVRRES_01475: uncharacterized protein [K14294]
* FVRRES_01367: uncharacterized protein [K13171]
* FVRRES_05046: uncharacterized protein [K00565; EC 2.1.1.56]
* FVRRES_03714: uncharacterized protein [K14396]
* FVRRES_11652: uncharacterized protein [K14397]
* FVRRES_08851: uncharacterized protein [K14376; EC 2.7.7.19]
* FVRRES_08427: uncharacterized protein [K14399; EC 2.7.1.78]
* FVRRES_07478: uncharacterized protein [K14400]
* FVRRES_08312: uncharacterized protein [K14401]
* FVRRES_10156: uncharacterized protein [K14402]
* FVRRES_01029: uncharacterized protein [K14403; EC 3.1.27.-]
* FVRRES_01193: uncharacterized protein [K14404]
* FVRRES_07227: uncharacterized protein [K14405]
* FVRRES_03289: uncharacterized protein [K15541]
* FVRRES_11400: uncharacterized protein [K15542]
* FVRRES_08821: uncharacterized protein [K14962]
* FVRRES_01068: uncharacterized protein [K06269; EC 3.1.3.16]
* FVRRES_12028: uncharacterized protein [K06269; EC 3.1.3.16]
* FVRRES_01163: uncharacterized protein [K15544; EC 3.1.3.16]
* FVRRES_00528: uncharacterized protein [K14407]
* FVRRES_00501: uncharacterized protein [K14408]
* FVRRES_00565: uncharacterized protein [K06100]
* FVRRES_03712: uncharacterized protein [K14411]
* FVRRES_05021: uncharacterized protein [K13126]
* FVRRES_11676: uncharacterized protein [K03265]
* FVRRES_05225: uncharacterized protein [K03267]
* FVRRES_03333: uncharacterized protein [K14326; EC 5.6.2.5, 5.6.2.3]
* FVRRES_02308: uncharacterized protein [K14327]
* FVRRES_12886: uncharacterized protein [K04382; EC 3.1.3.16]
* FVRRES_08799: uncharacterized protein [K03456]
* FVRRES_01678: uncharacterized protein [K04354]
* FVRRES_09471: uncharacterized protein [K11584]
* FVRRES_13282: uncharacterized protein [K14416]
* FVRRES_03148: uncharacterized protein [K06965]

Name of this pathway: mRNA surveillance pathway - Fusarium venenatum
KEGG pathway fvn03015
Class: Genetic Information Processing > Translation
